EMBL GEMs Dictyoglomus turgidum DSM 6724: Transport, Outer Membrane Porin
Organism: Dictyoglomus turgidum DSM 6724
17 reactions.
The model file names no subsystems; reactions are grouped by the subsystem or pathway that their identifiers have in BiGG, VMH, KEGG or MetaCyc, so a group may be only a fragment of its pathway.

1. 5-Dehydro-D-gluconate transport via diffusion (extracellular to periplasm) (5DGLCNtex)
   5-Dehydro-D-gluconate [extracellular space] <-> 5-Dehydro-D-gluconate [periplasm]

2. Adenine transport via diffusion (extracellular to periplasm) (ADEtex)
   Adenine [extracellular space] <-> Adenine [periplasm]

3. Calcium (Ca+2) transport via diffusion (extracellular to periplasm) (CA2tex), EC 3.6.3.8
   Calcium [extracellular space] <-> Calcium [periplasm]

4. Cytidine transport via diffusion (extracellular to periplasm) (CYTDtex)
   Cytidine [extracellular space] <-> Cytidine [periplasm]

5. Deoxyguanosine transport via diffusion (extracellular to periplasm) (DGSNtex)
   Deoxyguanosine [extracellular space] <-> Deoxyguanosine [periplasm]

6. Iron (II) transport via diffusion (extracellular to periplasm) (FE2tex)
   Fe2+ [extracellular space] <-> Fe2+ [periplasm]

7. Glycerophoglycerol transport via diffusion (extracellular to periplasm) (G3PGtex)
   Glycerophosphoglycerol [extracellular space] <-> Glycerophosphoglycerol [periplasm]

8. D-galactose transport via diffusion (extracellular to periplasm) (GALtex)
   D-Galactose [extracellular space] <-> D-Galactose [periplasm]

9. Guanosine transport via diffusion (extracellular to periplasm) (GSNtex)
   Guanosine [extracellular space] <-> Guanosine [periplasm]

10. H2O transport via diffusion (extracellular to periplasm) (H2Otex)
   H2O [extracellular space] <-> H2O [periplasm]
   Genes: none (spontaneous)

11. Magnesium (Mg+2) transport via diffusion (extracellular to periplasm) (MG2tex)
   Magnesium [extracellular space] <-> Magnesium [periplasm]

12. Manganese (Mn+2) transport via diffusion (extracellular to periplasm) (MNtex)
   Mn2+ [extracellular space] <-> Mn2+ [periplasm]

13. Ammonia transport via diffusion (extracellular to periplasm) (NH4tex)
   Ammonium [extracellular space] <-> Ammonium [periplasm]
   Genes: none (spontaneous)

14. Nitrite transport via diffusion (extracellular to periplasm) (NO2tex)
   Nitrite [extracellular space] <-> Nitrite [periplasm]

15. Thymidine transport via diffusion (extracellular to periplasm) (THMDtex)
   Thymidine [extracellular space] <-> Thymidine [periplasm]

16. L-xylulose transport via diffusion (extracellular to periplasm) (XYLUtex)
   L-Xylulose [extracellular space] <-> L-Xylulose [periplasm]

17. Zinc (Zn+2) transport via diffusion (extracellular to periplasm) (Zn2tex)
   Zinc [extracellular space] <-> Zinc [periplasm]